Peptidoglycan biosynthesis in Collinsella intestinalis

Class: Cell wall biogenesis. Proteins placed by automatic annotation (unreviewed entries).

Member: D-alanine--D-alanine ligase (EC 6.3.2.4). Genes: ddl (DW682_00215, A0A414NEZ8)
  2 D-alanine + ATP = D-alanyl-D-alanine + ADP + phosphate + H(+) [RHEA:11224]
Member: UDP-N-acetylmuramate dehydrogenase (EC 1.3.1.98). Genes: murB (DW682_00755, A0A414NF62), murB (DW682_04890, A0A414NGY5)
  UDP-N-acetyl-alpha-D-muramate + NADP(+) = UDP-N-acetyl-3-O-(1-carboxyvinyl)-alpha-D-glucosamine + NADPH + H(+) [RHEA:12248]
Member: glutamate racemase (EC 5.1.1.3). Genes: murI (DW682_01695, A0A414NFD7)
  L-glutamate = D-glutamate [RHEA:12813]
Member: UDP-N-acetylmuramoyl-L-alanine--D-glutamate ligase (EC 6.3.2.9). Genes: murD (DW682_04910, A0A414NGX9)
  UDP-N-acetyl-alpha-D-muramoyl-L-alanine + D-glutamate + ATP = UDP-N-acetyl-alpha-D-muramoyl-L-alanyl-D-glutamate + ADP + phosphate + H(+) [RHEA:16429]
Member: UDP-N-acetylglucosamine 1-carboxyvinyltransferase (EC 2.5.1.7). Genes: murA (DW682_07205, A0A414NDJ8)
  phosphoenolpyruvate + UDP-N-acetyl-alpha-D-glucosamine = UDP-N-acetyl-3-O-(1-carboxyvinyl)-alpha-D-glucosamine + phosphate [RHEA:18681]
Member: UDP-N-acetylmuramate--L-alanine ligase (EC 6.3.2.8). Genes: murC (DW682_04895, A0A414NGY8)
  UDP-N-acetyl-alpha-D-muramate + L-alanine + ATP = UDP-N-acetyl-alpha-D-muramoyl-L-alanine + ADP + phosphate + H(+) [RHEA:23372]
Member: UDP-N-acetylmuramoyl-tripeptide--D-alanyl-D-alanine ligase (EC 6.3.2.10). Genes: murF (DW682_04920, A0A414NGY0)
  D-alanyl-D-alanine + UDP-N-acetyl-alpha-D-muramoyl-L-alanyl-gamma-D-glutamyl-meso-2,6-diaminopimelate + ATP = UDP-N-acetyl-alpha-D-muramoyl-L-alanyl-gamma-D-glutamyl-meso-2,6-diaminopimeloyl-D-alanyl-D-alanine + ADP + phosphate + H(+) [RHEA:28374]
Member: phospho-N-acetylmuramoyl-pentapeptide-transferase (EC 2.7.8.13). Genes: mraY (DW682_04915, A0A414NGZ4)
  UDP-N-acetyl-alpha-D-muramoyl-L-alanyl-gamma-D-glutamyl-meso-2,6-diaminopimeloyl-D-alanyl-D-alanine + di-trans,octa-cis-undecaprenyl phosphate = di-trans,octa-cis-undecaprenyl diphospho-N-acetyl-alpha-D-muramoyl-L-alanyl-D-glutamyl-meso-2,6-diaminopimeloyl-D-alanyl-D-alanine + UMP [RHEA:28386]
Member: undecaprenyldiphospho-muramoylpentapeptide beta-N-acetylglucosaminyltransferase (EC 2.4.1.227). Genes: murG (DW682_04900, A0A414NGX4)
  di-trans,octa-cis-undecaprenyl diphospho-N-acetyl-alpha-D-muramoyl-L-alanyl-D-glutamyl-meso-2,6-diaminopimeloyl-D-alanyl-D-alanine + UDP-N-acetyl-alpha-D-glucosamine = di-trans,octa-cis-undecaprenyl diphospho-[N-acetyl-alpha-D-glucosaminyl-(1->4)]-N-acetyl-alpha-D-muramoyl-L-alanyl-D-glutamyl-meso-2,6-diaminopimeloyl-D-alanyl-D-alanine + UDP + H(+) [RHEA:31227]
Member: lipid II isoglutaminyl synthase (glutamine-hydrolyzing) (EC 6.3.5.13); glutaminase (EC 3.5.1.2). Genes: murT (DW682_01645, A0A414NFE6)
  beta-D-GlcNAc-(1->4)-Mur2Ac(oyl-L-Ala-gamma-D-Glu-L-Lys-D-Ala-D-Ala)-di-trans,octa-cis-undecaprenyl diphosphate + L-glutamine + ATP + H2O = beta-D-GlcNAc-(1->4)-Mur2Ac(oyl-L-Ala-D-isoglutaminyl-L-Lys-D-Ala-D-Ala)-di-trans,octa-cis-undecaprenyl diphosphate + L-glutamate + ADP + phosphate + H(+) [RHEA:57928]
  L-glutamine + H2O = L-glutamate + NH4(+) [RHEA:15889]
  beta-D-GlcNAc-(1->4)-Mur2Ac(oyl-L-Ala-gamma-D-Glu-L-Lys-D-Ala-D-Ala)-di-trans,octa-cis-undecaprenyl diphosphate + ATP = beta-D-GlcNAc-(1->4)-Mur2Ac(oyl-L-Ala-gamma-D-O-P-Glu-L-Lys-D-Ala-D-Ala)-di-trans,octa-cis-undecaprenyl diphosphate + ADP [RHEA:59488]
  beta-D-GlcNAc-(1->4)-Mur2Ac(oyl-L-Ala-gamma-D-O-P-Glu-L-Lys-D-Ala-D-Ala)-di-trans,octa-cis-undecaprenyl diphosphate + NH4(+) = beta-D-GlcNAc-(1->4)-Mur2Ac(oyl-L-Ala-D-isoglutaminyl-L-Lys-D-Ala-D-Ala)-di-trans,octa-cis-undecaprenyl diphosphate + phosphate + H(+) [RHEA:57932]
Other members. Genes: DW682_05810 (A0A414NDL4), DW682_03340 (A0A414NG51)
